Organism: Salmonella enterica subsp. enterica serovar Typhimurium str. 14028S. Proteins placed by automatic annotation (unreviewed entries).

Sub-pathway: GDP-alpha-D-mannose from alpha-D-mannose 1-phosphate (GTP route)
Step 1 of 1: mannose-1-phosphate guanylyltransferase (EC 2.7.7.13). Genes: rfbM (STM14_2578, A0A0F6B3D3), manC (STM14_2600, A0A0F6B3F5)
  alpha-D-mannose 1-phosphate + GTP + H(+) = GDP-alpha-D-mannose + diphosphate [RHEA:15229]

Pathway: GDP-alpha-D-mannose biosynthesis (nucleotide-sugar biosynthesis) in Salmonella enterica subsp. enterica serovar Typhimurium str. 14028S.
